Pentose phosphate pathway in Pteropus alecto

Class: Carbohydrate degradation. Proteins placed by automatic annotation (unreviewed entries).

Sub-pathway: D-ribose 5-phosphate from D-ribulose 5-phosphate (non-oxidative stage)
Step 1 of 1: ribose-5-phosphate isomerase (EC 5.3.1.6). Genes: PAL_GLEAN10002464 (L5KGF4)
  aldehydo-D-ribose 5-phosphate = D-ribulose 5-phosphate [RHEA:14657]

Sub-pathway: D-glyceraldehyde 3-phosphate and beta-D-fructose 6-phosphate from D-ribose 5-phosphate and D-xylulose 5-phosphate (non-oxidative stage)
Step 2 of 3: transaldolase (EC 2.2.1.2). Genes: PAL_GLEAN10011158 (L5KN83)
  D-sedoheptulose 7-phosphate + D-glyceraldehyde 3-phosphate = D-erythrose 4-phosphate + beta-D-fructose 6-phosphate [RHEA:17053]

Sub-pathway: D-ribulose 5-phosphate from D-glucose 6-phosphate (oxidative stage)
Step 2 of 3: 6-phosphogluconolactonase (EC 3.1.1.31). Genes: PAL_GLEAN10006654 (L5L6U7)
  6-phospho-D-glucono-1,5-lactone + H2O = 6-phospho-D-gluconate + H(+) [RHEA:12556]
Step 2 of 3: 6-phosphogluconolactonase (EC 3.1.1.31); glucose-6-phosphate dehydrogenase (NADP(+)) (EC 1.1.1.49); glucose-6-phosphate dehydrogenase [NAD(P)(+)] (EC 1.1.1.363); glucose 1-dehydrogenase [NAD(P)(+)] (EC 1.1.1.47). Genes: PAL_GLEAN10013032 (L5KG68)
  6-phospho-D-glucono-1,5-lactone + H2O = 6-phospho-D-gluconate + H(+) [RHEA:12556]
  D-glucose 6-phosphate + NADP(+) = 6-phospho-D-glucono-1,5-lactone + NADPH + H(+) [RHEA:15841]
  D-glucose 6-phosphate + NAD(+) = 6-phospho-D-glucono-1,5-lactone + NADH + H(+) [RHEA:38215]
  2-deoxy-D-glucose 6-phosphate + NAD(+) = 2-deoxy-6-phospho-D-glucono-1,5-lactone + NADH + H(+) [RHEA:62064]
  D-galactose 6-phosphate + NAD(+) = 6-phospho-D-galactono-1,5-lactone + NADH + H(+) [RHEA:62076]
  D-glucose + NADP(+) = D-glucono-1,5-lactone + NADPH + H(+) [RHEA:14405]
  2-deoxy-D-glucose 6-phosphate + NADP(+) = 2-deoxy-6-phospho-D-glucono-1,5-lactone + NADPH + H(+) [RHEA:62068]
  D-glucosamine 6-phosphate + NADP(+) = 2-amino-2-deoxy-6-phospho-D-glucono-1,5-lactone + NADPH + 2 H(+) [RHEA:62088]
  D-glucose + NAD(+) = D-glucono-1,5-lactone + NADH + H(+) [RHEA:14293]
  D-galactose 6-phosphate + NADP(+) = 6-phospho-D-galactono-1,5-lactone + NADPH + H(+) [RHEA:62072]
  D-glucose 6-sulfate + NADP(+) = 6-sulfo-D-glucono-1,5-lactone + NADPH + H(+) [RHEA:62080]
Step 3 of 3: phosphogluconate dehydrogenase (NADP(+)-dependent, decarboxylating) (EC 1.1.1.44). Genes: PAL_GLEAN10013015 (L5KFS4)
  6-phospho-D-gluconate + NADP(+) = D-ribulose 5-phosphate + CO2 + NADPH [RHEA:10116]

Not placed at a step:
Other members. Genes: PAL_GLEAN10013016 (L5KG59)
